Organism: Mucilaginibacter polytrichastri. Proteins placed by automatic annotation (unreviewed entries).

Sub-pathway: XMP from IMP
Step 1 of 1: IMP dehydrogenase (EC 1.1.1.205). Genes: guaB (RG47T_1235, A0A1Q5ZVK2)
  IMP + NAD(+) + H2O = XMP + NADH + H(+) [RHEA:11708]

Pathway: XMP biosynthesis via de novo pathway (purine metabolism) in Mucilaginibacter polytrichastri.
